1,6-anhydro-N-acetylmuramate degradation in Marinobacter vinifirmus

Class: Amino-sugar metabolism. Proteins placed by automatic annotation (unreviewed entries).

Member: anhydro-N-acetylmuramic acid kinase (EC 2.7.1.170). Genes: anmK (B9Q17_12860, A0A7Z1DTZ3)
  1,6-anhydro-N-acetyl-beta-muramate + ATP + H2O = N-acetyl-D-muramate 6-phosphate + ADP + H(+) [RHEA:24952]
